Glycerophospholipid metabolism in Photobacterium damselae subsp damselae CIP 102761 (part 2 of 2)
Subsystem of AGORA2 Photobacterium damselae subsp damselae CIP 102761, a genome-scale metabolic model of Photobacterium damselae subsp damselae CIP 102761, version 2.01. It holds 183 reactions and 30 genes.
Reactions are grouped by the subsystem they have in other AGORA2 strains.

94. anteisoheptadecanoyl-phosphatidylserine decarboxylase (PSDAI17), EC 4.1.1.65
   H+ + Phosphatidylserine (14-methyl-hexadecanoyl, anteiso-C17) => CO2 + Phosphatidylethanolamine (14-methyl-hexadecanoyl, anteiso-C17)  (cytoplasm)
   Genes: VDA_RS11800 or VDA_RS12835
   MetaNetX MNXR28690

95. isotetradecanoyl-glycerol-3-phosphate O-acyltransferase (G3PATI14), EC 2.3.1.15
   Glycerol 3-phosphate + H+ + fa1coa,Iso-C14:0 CoA Isotetradecanoyl-CoA => 1-isotetradecanoyl-sn-glycerol 3-phosphate (12-methyl-tridecanoyl, iso-C14) + CoA  (cytoplasm)
   Genes: VDA_RS13555 or (VDA_RS11170 and VDA_RS03295)
   MetaNetX MNXR28664

96. isotetradecanoyl-1-acylglycerol-3-phosphate O-acyltransferase (ACOAAGPATI14), EC 2.3.1.51
   1-isotetradecanoyl-sn-glycerol 3-phosphate (12-methyl-tridecanoyl, iso-C14) + fa1coa,Iso-C14:0 CoA Isotetradecanoyl-CoA => CoA + H+ + 1,2-diisotetradecanoyl-sn-glycerol 3-phosphate (12-methyl-tridecanoyl, iso-C14)  (cytoplasm)
   Genes: VDA_RS07135 or VDA_RS11065 or VDA_RS15985 or VDA_RS02670
   MetaNetX MNXR28673

97. isotetradecanoyl-phosphatidate cytidylyltransferase (DASYNI14), EC 2.7.7.41
   CTP + H+ + 1,2-diisotetradecanoyl-sn-glycerol 3-phosphate (12-methyl-tridecanoyl, iso-C14) => CDP-1,2-diisotetradecanoylglycerol (12-methyl-tridecanoyl, iso-C14) + Diphosphate  (cytoplasm)
   Genes: VDA_RS01300
   MetaNetX MNXR80503

98. isotetradecanoyl-CDPdiacylglycerolsn-glycerol-3-phosphate 3-phosphatidyltransferase (PGSAI14), EC 2.7.8.5
   CDP-1,2-diisotetradecanoylglycerol (12-methyl-tridecanoyl, iso-C14) + Glycerol 3-phosphate => CMP + H+ + Phosphatidylglycerophosphate (12-methyltridecanoyl, iso-C14)  (cytoplasm)
   Genes: VDA_RS07020
   MetaNetX MNXR28718

99. isotetradecanoyl-Phosphatidylglycerophosphate phosphohydrolase (PGPPI14), EC 3.1.3.27
   H2O + Phosphatidylglycerophosphate (12-methyltridecanoyl, iso-C14) => Phosphatidylglycerol (12-methyltridecanoyl, iso-C14) + phosphate  (cytoplasm)
   Genes: VDA_RS09470 or VDA_RS06335
   MetaNetX MNXR28724

100. isotetradecanoyl-CDPdiacylglycerol-serine O-phosphatidyltransferase (PSSAI14), EC 2.7.8.8
   CDP-1,2-diisotetradecanoylglycerol (12-methyl-tridecanoyl, iso-C14) + L-serine => CMP + H+ + Phosphatidylserine (12-methyl-tridecanoyl, iso-C14)  (cytoplasm)
   Genes: VDA_RS12170
   MetaNetX MNXR28685

101. isotetradecanoyl-phosphatidylserine decarboxylase (PSDI14), EC 4.1.1.65
   H+ + Phosphatidylserine (12-methyl-tridecanoyl, iso-C14) => CO2 + Phosphatidylethanolamine (12-methyl-tridecanoyl, iso-C14)  (cytoplasm)
   Genes: VDA_RS12835 or VDA_RS11800
   MetaNetX MNXR28691

102. isopentadecanoyl-glycerol-3-phosphate O-acyltransferase (G3PATI15), EC 2.3.1.15
   Glycerol 3-phosphate + H+ + fa3coa,Iso-C15:0 CoA Isopentadecanoyl-CoA => 1-isopentadecanoyl-sn-glycerol 3-phosphate (13-methyl-tetradecanoyl, iso-C15) + CoA  (cytoplasm)
   Genes: VDA_RS13555 or (VDA_RS11170 and VDA_RS03295)
   MetaNetX MNXR28665

103. isopentadecanoyl-1-acylglycerol-3-phosphate O-acyltransferase (ACOAAGPATI15), EC 2.3.1.51
   1-isopentadecanoyl-sn-glycerol 3-phosphate (13-methyl-tetradecanoyl, iso-C15) + fa3coa,Iso-C15:0 CoA Isopentadecanoyl-CoA => CoA + H+ + 1,2-diisopentadecanoyl-sn-glycerol 3-phosphate (13-methyl-tetradecanoyl, iso-C15)  (cytoplasm)
   Genes: VDA_RS07135 or VDA_RS11065 or VDA_RS15985 or VDA_RS02670
   MetaNetX MNXR28674

104. isopentadecanoyl-phosphatidate cytidylyltransferase (DASYNI15), EC 2.7.7.41
   CTP + H+ + 1,2-diisopentadecanoyl-sn-glycerol 3-phosphate (13-methyl-tetradecanoyl, iso-C15) => CDP-1,2-diisopentadecanoylglycerol (13-methyl-tetradecanoyl, iso-C15) + Diphosphate  (cytoplasm)
   Genes: VDA_RS01300
   MetaNetX MNXR80504

105. isopentadecanoyl-CDPdiacylglycerolsn-glycerol-3-phosphate 3-phosphatidyltransferase (PGSAI15), EC 2.7.8.5
   CDP-1,2-diisopentadecanoylglycerol (13-methyl-tetradecanoyl, iso-C15) + Glycerol 3-phosphate => CMP + H+ + Phosphatidylglycerophosphate (13-methyltetradecanoyl, iso-C15)  (cytoplasm)
   Genes: VDA_RS07020
   MetaNetX MNXR28719

106. isopentadecanoyl-Phosphatidylglycerophosphate phosphohydrolase (PGPPI15), EC 3.1.3.27
   H2O + Phosphatidylglycerophosphate (13-methyltetradecanoyl, iso-C15) => Phosphatidylglycerol (13-methyltetradecanoyl, iso-C15) + phosphate  (cytoplasm)
   Genes: VDA_RS09470 or VDA_RS06335
   MetaNetX MNXR28725

107. isopentadecanoyl-CDPdiacylglycerol-serine O-phosphatidyltransferase (PSSAI15), EC 2.7.8.8
   CDP-1,2-diisopentadecanoylglycerol (13-methyl-tetradecanoyl, iso-C15) + L-serine => CMP + H+ + Phosphatidylserine (13-methyl-tetradecanoyl, iso-C15)  (cytoplasm)
   Genes: VDA_RS12170
   MetaNetX MNXR28686

108. isopentadecanoyl-phosphatidylserine decarboxylase (PSDI15), EC 4.1.1.65
   H+ + Phosphatidylserine (13-methyl-tetradecanoyl, iso-C15) => CO2 + Phosphatidylethanolamine (13-methyl-tetradecanoyl, iso-C15)  (cytoplasm)
   Genes: VDA_RS11800 or VDA_RS12835
   MetaNetX MNXR28692

109. isohexadecanoyl-glycerol-3-phosphate O-acyltransferase (G3PATI16), EC 2.3.1.15
   Glycerol 3-phosphate + H+ + fa6coa,Iso-C16:0 CoA Isohexadecanoyl-CoA => 1-isohexadecanoyl-sn-glycerol 3-phosphate (14-methyl-pentadecanoyl, iso-C16) + CoA  (cytoplasm)
   Genes: VDA_RS13555 or (VDA_RS11170 and VDA_RS03295)
   MetaNetX MNXR28667

110. isohexadecanoyl-1-acylglycerol-3-phosphate O-acyltransferase (ACOAAGPATI16), EC 2.3.1.51
   1-isohexadecanoyl-sn-glycerol 3-phosphate (14-methyl-pentadecanoyl, iso-C16) + fa6coa,Iso-C16:0 CoA Isohexadecanoyl-CoA => CoA + H+ + 1,2-diisohexadecanoyl-sn-glycerol 3-phosphate (14-methyl-pentadecanoyl, iso-C16)  (cytoplasm)
   Genes: VDA_RS11065 or VDA_RS07135 or VDA_RS15985 or VDA_RS02670
   MetaNetX MNXR28676

111. isohexadecanoyl-phosphatidate cytidylyltransferase (DASYNI16), EC 2.7.7.41
   CTP + H+ + 1,2-diisohexadecanoyl-sn-glycerol 3-phosphate (14-methyl-pentadecanoyl, iso-C16) => CDP-1,2-diisohexadecanoylglycerol (14-methyl-pentadecanoyl, iso-C16) + Diphosphate  (cytoplasm)
   Genes: VDA_RS01300
   MetaNetX MNXR80506

112. isohexadecanoyl-CDPdiacylglycerolsn-glycerol-3-phosphate 3-phosphatidyltransferase (PGSAI16), EC 2.7.8.5
   CDP-1,2-diisohexadecanoylglycerol (14-methyl-pentadecanoyl, iso-C16) + Glycerol 3-phosphate => CMP + H+ + Phosphatidylglycerophosphate (14-methylpentadecanoyl, iso-C16)  (cytoplasm)
   Genes: VDA_RS07020
   MetaNetX MNXR28721

113. isohexadecanoyl-Phosphatidylglycerophosphate phosphohydrolase (PGPPI16), EC 3.1.3.27
   H2O + Phosphatidylglycerophosphate (14-methylpentadecanoyl, iso-C16) => Phosphatidylglycerol (14-methylpentadecanoyl, iso-C16) + phosphate  (cytoplasm)
   Genes: VDA_RS09470 or VDA_RS06335
   MetaNetX MNXR28727

114. isohexadecanoyl-CDPdiacylglycerol-serine O-phosphatidyltransferase (PSSAI16), EC 2.7.8.8
   CDP-1,2-diisohexadecanoylglycerol (14-methyl-pentadecanoyl, iso-C16) + L-serine => CMP + H+ + Phosphatidylserine (14-methyl-pentadecanoyl, iso-C16)  (cytoplasm)
   Genes: VDA_RS12170
   MetaNetX MNXR28688

115. isohexadecanoyl-phosphatidylserine decarboxylase (PSDI16), EC 4.1.1.65
   H+ + Phosphatidylserine (14-methyl-pentadecanoyl, iso-C16) => CO2 + Phosphatidylethanolamine (14-methyl-pentadecanoyl, iso-C16)  (cytoplasm)
   Genes: VDA_RS12835 or VDA_RS11800
   MetaNetX MNXR28694

116. isoheptadecanoyl-glycerol-3-phosphate O-acyltransferase (G3PATI17), EC 2.3.1.15
   Glycerol 3-phosphate + fa11coa, Iso-C17:0 CoA Isoheptadecanoyl-CoA => 1-isoheptadecanoyl-sn-glycerol 3-phosphate (15-methyl-hexadecanoyl, iso-C17) + CoA  (cytoplasm)
   Genes: VDA_RS13555 or (VDA_RS03295 and VDA_RS11170)
   MetaNetX MNXR28662

117. isoheptadecanoyl-1-acylglycerol-3-phosphate O-acyltransferase (ACOAAGPATI17), EC 2.3.1.51
   1-isoheptadecanoyl-sn-glycerol 3-phosphate (15-methyl-hexadecanoyl, iso-C17) + fa11coa, Iso-C17:0 CoA Isoheptadecanoyl-CoA => CoA + 1,2-diisoheptadecanoyl-sn-glycerol 3-phosphate (15-methyl-hexadecanoyl, iso-C17)  (cytoplasm)
   Genes: VDA_RS15985 or VDA_RS02670 or VDA_RS11065 or VDA_RS07135
   MetaNetX MNXR28672

118. isoheptadecanoyl-phosphatidate cytidylyltransferase (DASYNI17), EC 2.7.7.41
   CTP + H+ + 1,2-diisoheptadecanoyl-sn-glycerol 3-phosphate (15-methyl-hexadecanoyl, iso-C17) => CDP-1,2-diisoheptadecanoylglycerol (15-methyl-hexadecanoyl, iso-C17) + Diphosphate  (cytoplasm)
   Genes: VDA_RS01300
   MetaNetX MNXR80501

119. isoheptadecanoyl-CDPdiacylglycerolsn-glycerol-3-phosphate 3-phosphatidyltransferase (PGSAI17), EC 2.7.8.5
   CDP-1,2-diisoheptadecanoylglycerol (15-methyl-hexadecanoyl, iso-C17) + Glycerol 3-phosphate => CMP + H+ + Phosphatidylglycerophosphate (15-methyl-hexadecanoyl, iso-C17)  (cytoplasm)
   Genes: VDA_RS07020
   MetaNetX MNXR28716

120. isoheptadecanoyl-Phosphatidylglycerophosphate phosphohydrolase (PGPPI17), EC 3.1.3.27
   H2O + Phosphatidylglycerophosphate (15-methyl-hexadecanoyl, iso-C17) => Phosphatidylglycerol (15-methyl-hexadecanoyl, iso-C17) + phosphate  (cytoplasm)
   Genes: VDA_RS09470 or VDA_RS06335
   MetaNetX MNXR28722

121. isoheptadecanoyl-CDPdiacylglycerol-serine O-phosphatidyltransferase (PSSAI17), EC 2.7.8.8
   CDP-1,2-diisoheptadecanoylglycerol (15-methyl-hexadecanoyl, iso-C17) + L-serine => CMP + H+ + Phosphatidylserine (15-methyl-hexadecanoyl, iso-C17)  (cytoplasm)
   Genes: VDA_RS12170
   MetaNetX MNXR28683

122. isoheptadecanoyl-phosphatidylserine decarboxylase (PSDI17), EC 4.1.1.65
   H+ + Phosphatidylserine (15-methyl-hexadecanoyl, iso-C17) => CO2 + Phosphatidylethanolamine (15-methyl-hexadecanoyl, iso-C17)  (cytoplasm)
   Genes: VDA_RS12835 or VDA_RS11800
   MetaNetX MNXR28689

123. glycerol-3-phosphate cytidylyltransferase (G3PCT), EC 2.7.7.39
   CTP + Glycerol 3-phosphate + H+ => CDPglycerol + Diphosphate  (cytoplasm)
   Genes: VDA_RS02285
   MetaNetX MNXR99874

124. Glycerol-3-Phosphate Dehydrogenase (NAD) (G3PD1), EC 1.1.1.94
   Glycerol 3-phosphate + NAD+ <=> Dihydroxyacetone phosphate + H+ + NADH  (cytoplasm)
   Genes: VDA_RS13855
   MetaNetX MNXR2438

125. Alkaline Phosphatase (ALKP), EC 3.1.3.1
   Dihydroxyacetone phosphate + H2O => glycerone + phosphate  (cytoplasm)
   Genes: VDA_RS16505
   MetaNetX MNXR662

126. glycerol-3-phosphate dehydrogenase (NADP) (G3PD2), EC 1.1.1.94
   Glycerol 3-phosphate + NADP+ => Dihydroxyacetone phosphate + H+ + NADPH  (cytoplasm)
   Genes: VDA_RS13855
   Rhea 11099; KEGG R00844; MetaNetX MNXR99877

127. glycerol-3-phosphate dehydrogenase (ubiquinone-8) (G3PD5), EC 1.1.99.5
   Glycerol 3-phosphate + Ubiquinone-8 => Dihydroxyacetone phosphate + Ubiquinol-8  (cytoplasm)
   Genes: VDA_RS13535 or (VDA_RS03870 and VDA_RS03865)
   MetaNetX MNXR69074

128. glycerol-3-phosphate dehydrogenase (menaquinone-8) (G3PD6), EC 1.1.99.5
   Glycerol 3-phosphate + Menaquinone 8 => Dihydroxyacetone phosphate + Menaquinol 8  (cytoplasm)
   Genes: VDA_RS13535 or (VDA_RS03870 and VDA_RS03865)
   MetaNetX MNXR26706

129. glycerol-3-phosphate dehydrogenase (demethylmenaquinone-8) (G3PD7), EC 1.1.99.5
   2-Demethylmenaquinone 8 + Glycerol 3-phosphate => 2-Demethylmenaquinol 8 + Dihydroxyacetone phosphate  (cytoplasm)
   Genes: VDA_RS13535 or (VDA_RS03870 and VDA_RS03865)
   MetaNetX MNXR69075

130. glycerol 3 phosphate dehydrogenase FAD irreversible (G3PD8i)
   FAD + Glycerol 3-phosphate => Dihydroxyacetone phosphate + FADH2  (cytoplasm)
   Genes: VDA_RS03865 or VDA_RS13535 or VDA_RS03870

131. Phosphatidylserine syntase (n-C14:0) (PSSA140), EC 2.7.8.8
   CDP-1,2-ditetradecanoylglycerol + L-serine => CMP + H+ + phosphatidylserine (ditetradecanoyl, n-C14:0)  (cytoplasm)
   Genes: VDA_RS12170
   MetaNetX MNXR69813

132. Phosphatidylserine decarboxylase (n-C14:0) (PSD140), EC 4.1.1.65
   H+ + phosphatidylserine (ditetradecanoyl, n-C14:0) => CO2 + phosphatidylethanolamine (ditetradecanoyl, n-C14:0)  (cytoplasm)
   Genes: VDA_RS11800 or VDA_RS12835
   MetaNetX MNXR69802

133. diacylglycerol kinase (n-C12:0) (DAGK120), EC 2.7.1.107
   1,2-Diacyl-sn-glycerol (didodecanoyl, n-C12:0) + ATP => ADP + H+ + 1,2-didodecanoyl-sn-glycerol 3-phosphate  (cytoplasm)
   Genes: VDA_RS19880
   MetaNetX MNXR94179

134. diacylglycerol kinase (n-C14:0) (DAGK140), EC 2.7.1.107
   1,2-Diacyl-sn-glycerol (ditetradecanoyl, n-C14:0) + ATP => ADP + H+ + 1,2-ditetradecanoyl-sn-glycerol 3-phosphate  (cytoplasm)
   Genes: VDA_RS19880
   MetaNetX MNXR94180

135. diacylglycerol kinase (n-C14:1) (DAGK141), EC 2.7.1.107
   1,2-Diacyl-sn-glycerol (ditetradec-7-enoyl, n-C14:1) + ATP => ADP + H+ + 1,2-ditetradec-7-enoyl-sn-glycerol 3-phosphate  (cytoplasm)
   Genes: VDA_RS19880
   MetaNetX MNXR94181

136. diacylglycerol kinase (n-C16:0) (DAGK160), EC 2.7.1.107
   1,2-Diacyl-sn-glycerol (dihexadecanoyl, n-C16:0) + ATP => ADP + H+ + 1,2-dihexadecanoyl-sn-glycerol 3-phosphate  (cytoplasm)
   Genes: VDA_RS19880
   MetaNetX MNXR82117

137. diacylglycerol kinase (n-C16:1) (DAGK161), EC 2.7.1.107
   1,2-Diacyl-sn-glycerol (dihexadec-9-enoyl, n-C16:1) + ATP => ADP + H+ + 1,2-dihexadec-9-enoyl-sn-glycerol 3-phosphate  (cytoplasm)
   Genes: VDA_RS19880
   MetaNetX MNXR94182

138. diacylglycerol kinase (n-C18:0) (DAGK180), EC 2.7.1.107
   1,2-Diacyl-sn-glycerol (dioctadecanoyl, n-C18:0) + ATP => ADP + H+ + 1,2-dioctadecanoyl-sn-glycerol 3-phosphate  (cytoplasm)
   Genes: VDA_RS19880
   MetaNetX MNXR94183

139. diacylglycerol kinase (n-C18:1) (DAGK181), EC 2.7.1.107
   1,2-Diacyl-sn-glycerol (dioctadec-11-enoyl, n-C18:1) + ATP => ADP + H+ + 1,2-dioctadec-11-enoyl-sn-glycerol 3-phosphate  (cytoplasm)
   Genes: VDA_RS19880
   MetaNetX MNXR94184

140. Glycerophosphodiester Phosphodiesterase (Glycerophosphocholine) (GPDDA1), EC 3.1.4.2, 3.1.4.46
   sn-Glycero-3-phosphocholine + H2O => Choline + Glycerol 3-phosphate + H+  (cytoplasm)
   Genes: VDA_RS08150 or VDA_RS16655
   Rhea 16064; KEGG R01030; MetaNetX MNXR100410

141. anteisoheptadecanoyl-Diacylglycerol kinase (IAHDGK), EC 2.7.1.107
   1,2-Dianteisoheptadecanoyl-sn-glycerol + ATP => ADP + H+ + 1,2-dianteisoheptadecanoyl-sn-glycerol 3-phosphate (14-methyl-hexadecanoyl, anteiso-C17)  (cytoplasm)
   Genes: VDA_RS19880
   MetaNetX MNXR28711

142. anteisopentadecanoyl-Diacylglycerol kinase (IAPDGK), EC 2.7.1.107
   1,2-Dianteisopentadecanoyl-sn-glycerol + ATP => ADP + H+ + 1,2-dianteisopentadecanoyl-sn-glycerol 3-phosphate (12-methyl-tetradecanoyl, anteiso-C15)  (cytoplasm)
   Genes: VDA_RS19880
   MetaNetX MNXR28714

143. isoheptadecanoyl-Diacylglycerol kinase (IHDGK), EC 2.7.1.107
   1,2-Diisoheptadecanoyl-sn-glycerol + ATP => ADP + H+ + 1,2-diisoheptadecanoyl-sn-glycerol 3-phosphate (15-methyl-hexadecanoyl, iso-C17)  (cytoplasm)
   Genes: VDA_RS19880
   MetaNetX MNXR28710

144. isohexadecanoyl-Diacylglycerol kinase (IHXDGK), EC 2.7.1.107
   1,2-Diisohexadecanoyl-sn-glycerol + ATP => ADP + H+ + 1,2-diisohexadecanoyl-sn-glycerol 3-phosphate (14-methyl-pentadecanoyl, iso-C16)  (cytoplasm)
   Genes: VDA_RS19880
   MetaNetX MNXR28715

145. isopentadecanoyl-Diacylglycerol kinase (IPDGK), EC 2.7.1.107
   1,2-Diisopentadecanoyl-sn-glycerol + ATP => ADP + H+ + 1,2-diisopentadecanoyl-sn-glycerol 3-phosphate (13-methyl-tetradecanoyl, iso-C15)  (cytoplasm)
   Genes: VDA_RS19880
   MetaNetX MNXR28713

146. isotetradecanoyl-Diacylglycerol kinase (ITDGK), EC 2.7.1.107
   1,2-Diisotetradecanoyl-sn-glycerol + ATP => ADP + H+ + 1,2-diisotetradecanoyl-sn-glycerol 3-phosphate (12-methyl-tridecanoyl, iso-C14)  (cytoplasm)
   Genes: VDA_RS19880
   MetaNetX MNXR28712

147. Lysophospholipase L1 (2-acylglycerophosphoethanolamine, n-C12:0) (LPLIPAL1E120), EC 3.1.1.5
   1-Acyl-sn-glycero-3-phosphoethanolamine (n-C12:0) + H2O => laurate + sn-Glycero-3-phosphoethanolamine + H+  (cytoplasm)
   Genes: VDA_RS13430 or VDA_RS15405
   MetaNetX MNXR94194

148. Glycerophosphodiester phosphodiesterase (Glycerophosphoethanolamine) (GPDDA2), EC 3.1.4.46
   sn-Glycero-3-phosphoethanolamine + H2O => Ethanolamine + Glycerol 3-phosphate + H+  (cytoplasm)
   Genes: VDA_RS08150 or VDA_RS16655
   MetaNetX MNXR2803

149. Lysophospholipase L1 (2-acylglycerophosphoethanolamine, n-C14:0) (LPLIPAL1E140), EC 3.1.1.5
   1-Acyl-sn-glycero-3-phosphoethanolamine (n-C14:0) + H2O => sn-Glycero-3-phosphoethanolamine + H+ + tetradecanoate (n-C14:0)  (cytoplasm)
   Genes: VDA_RS15405 or VDA_RS13430
   MetaNetX MNXR3277

150. Lysophospholipase L1 (2-acylglycerophosphoethanolamine, n-C14:1) (LPLIPAL1E141), EC 3.1.1.5
   1-Acyl-sn-glycero-3-phosphoethanolamine (n-C14:1) + H2O => sn-Glycero-3-phosphoethanolamine + H+ + tetradecenoate (n-C14:1)  (cytoplasm)
   Genes: VDA_RS15405 or VDA_RS13430
   MetaNetX MNXR94195

151. Lysophospholipase L1 (2-acylglycerophosphoethanolamine, n-C16:0) (LPLIPAL1E160), EC 3.1.1.5
   1-Acyl-sn-glycero-3-phosphoethanolamine (n-C16:0) + H2O => sn-Glycero-3-phosphoethanolamine + H+ + Hexadecanoate (n-C16:0)  (cytoplasm)
   Genes: VDA_RS15405 or VDA_RS13430
   MetaNetX MNXR3279

152. Lysophospholipase L1 (2-acylglycerophosphoethanolamine, n-C16:1) (LPLIPAL1E161), EC 3.1.1.5
   1-Acyl-sn-glycero-3-phosphoethanolamine (n-C16:1) + H2O => sn-Glycero-3-phosphoethanolamine + H+ + Hexadecenoate (n-C16:1)  (cytoplasm)
   Genes: VDA_RS15405 or VDA_RS13430
   MetaNetX MNXR94196

153. Lysophospholipase L1 (2-acylglycerophosphoethanolamine, n-C18:0) (LPLIPAL1E180), EC 3.1.1.5
   1-Acyl-sn-glycero-3-phosphoethanolamine (n-C18:0) + H2O => sn-Glycero-3-phosphoethanolamine + H+ + octadecanoate (n-C18:0)  (cytoplasm)
   Genes: VDA_RS15405 or VDA_RS13430
   MetaNetX MNXR80382

154. Lysophospholipase L1 (2-acylglycerophosphoethanolamine, n-C18:1) (LPLIPAL1E181), EC 3.1.1.5
   1-Acyl-sn-glycero-3-phosphoethanolamine (n-C18:1) + H2O => sn-Glycero-3-phosphoethanolamine + H+ + octadecenoate (n-C18:1)  (cytoplasm)
   Genes: VDA_RS13430 or VDA_RS15405
   MetaNetX MNXR80383

155. Lysophospholipase L1 (2-acylglycerophosphoglycerol, n-C12:0) (LPLIPAL1G120), EC 3.1.1.5
   1-Acyl-sn-glycero-3-phosphoglycerol (n-C12:0) + H2O => laurate + Glycerophosphoglycerol + H+  (cytoplasm)
   Genes: VDA_RS13430 or VDA_RS15405
   MetaNetX MNXR94197

156. Glycerophosphodiester phosphodiesterase (Glycerophosphoglycerol) (GPDDA4), EC 3.1.4.46
   Glycerophosphoglycerol + H2O => Glycerol 3-phosphate + Glycerol + H+  (cytoplasm)
   Genes: VDA_RS08150 or VDA_RS16655
   MetaNetX MNXR69183

157. Lysophospholipase L1 (2-acylglycerophosphoglycerol, n-C14:0) (LPLIPAL1G140), EC 3.1.1.5
   1-Acyl-sn-glycero-3-phosphoglycerol (n-C14:0) + H2O => Glycerophosphoglycerol + H+ + tetradecanoate (n-C14:0)  (cytoplasm)
   Genes: VDA_RS13430 or VDA_RS15405
   MetaNetX MNXR94198

158. Lysophospholipase L1 (2-acylglycerophosphoglycerol, n-C14:1) (LPLIPAL1G141), EC 3.1.1.5
   1-Acyl-sn-glycero-3-phosphoglycerol (n-C14:1) + H2O => Glycerophosphoglycerol + H+ + tetradecenoate (n-C14:1)  (cytoplasm)
   Genes: VDA_RS15405 or VDA_RS13430
   MetaNetX MNXR94199

159. Lysophospholipase L1 (2-acylglycerophosphoglycerol, n-C16:0) (LPLIPAL1G160), EC 3.1.1.5
   1-Acyl-sn-glycero-3-phosphoglycerol (n-C16:0) + H2O => Glycerophosphoglycerol + H+ + Hexadecanoate (n-C16:0)  (cytoplasm)
   Genes: VDA_RS13430 or VDA_RS15405
   MetaNetX MNXR94200

160. Lysophospholipase L1 (2-acylglycerophosphoglycerol, n-C16:1) (LPLIPAL1G161), EC 3.1.1.5
   1-Acyl-sn-glycero-3-phosphoglycerol (n-C16:1) + H2O => Glycerophosphoglycerol + H+ + Hexadecenoate (n-C16:1)  (cytoplasm)
   Genes: VDA_RS15405 or VDA_RS13430
   MetaNetX MNXR94201

161. Lysophospholipase L1 (2-acylglycerophosphoglycerol, n-C18:0) (LPLIPAL1G180), EC 3.1.1.5
   1-Acyl-sn-glycero-3-phosphoglycerol (n-C18:0) + H2O => Glycerophosphoglycerol + H+ + octadecanoate (n-C18:0)  (cytoplasm)
   Genes: VDA_RS15405 or VDA_RS13430
   MetaNetX MNXR94202

162. Lysophospholipase L1 (2-acylglycerophosphoglycerol, n-C18:1) (LPLIPAL1G181), EC 3.1.1.5
   1-Acyl-sn-glycero-3-phosphoglycerol (n-C18:1) + H2O => Glycerophosphoglycerol + H+ + octadecenoate (n-C18:1)  (cytoplasm)
   Genes: VDA_RS13430 or VDA_RS15405
   MetaNetX MNXR69346

163. Lysophospholipase L2 (2-acylglycerophosphotidate, n-C12:0) (LPLIPAL2A120), EC 3.1.1.5
   2-dodecanoyl-sn-glycerol 3-phosphate + H2O => laurate + Glycerol 3-phosphate + 2 H+  (cytoplasm)
   Genes: VDA_RS13430 or VDA_RS15405
   MetaNetX MNXR69347

164. Lysophospholipase L2 (2-acylglycerophosphotidate, n-C14:0) (LPLIPAL2A140), EC 3.1.1.5
   2-tetradecanoyl-sn-glycerol 3-phosphate + H2O => Glycerol 3-phosphate + 2 H+ + tetradecanoate (n-C14:0)  (cytoplasm)
   Genes: VDA_RS15405 or VDA_RS13430
   MetaNetX MNXR69348

165. Lysophospholipase L2 (2-acylglycerophosphotidate, n-C14:1) (LPLIPAL2A141), EC 3.1.1.5
   2-tetradec-7-enoyl-sn-glycerol 3-phosphate + H2O => Glycerol 3-phosphate + 2 H+ + tetradecenoate (n-C14:1)  (cytoplasm)
   Genes: VDA_RS13430 or VDA_RS15405
   MetaNetX MNXR69349

166. Lysophospholipase L2 (2-acylglycerophosphotidate, n-C16:0) (LPLIPAL2A160), EC 3.1.1.5
   2-hexadecanoyl-sn-glycerol 3-phosphate + H2O => Glycerol 3-phosphate + 2 H+ + Hexadecanoate (n-C16:0)  (cytoplasm)
   Genes: VDA_RS13430 or VDA_RS15405
   MetaNetX MNXR83224

167. Lysophospholipase L2 (2-acylglycerophosphotidate, n-C16:1) (LPLIPAL2A161), EC 3.1.1.5
   2-hexadec-9-enoyl-sn-glycerol 3-phosphate + H2O => Glycerol 3-phosphate + 2 H+ + Hexadecenoate (n-C16:1)  (cytoplasm)
   Genes: VDA_RS13430 or VDA_RS15405
   MetaNetX MNXR80385

168. Lysophospholipase L2 (2-acylglycerophosphotidate, n-C18:0) (LPLIPAL2A180), EC 3.1.1.5
   2-octadecanoyl-sn-glycerol 3-phosphate + H2O => Glycerol 3-phosphate + 2 H+ + octadecanoate (n-C18:0)  (cytoplasm)
   Genes: VDA_RS15405 or VDA_RS13430
   MetaNetX MNXR83225

169. Lysophospholipase L2 (2-acylglycerophosphotidate, n-C18:1) (LPLIPAL2A181), EC 3.1.1.5
   2-octadec-11-enoyl-sn-glycerol 3-phosphate + H2O => Glycerol 3-phosphate + 2 H+ + octadecenoate (n-C18:1)  (cytoplasm)
   Genes: VDA_RS15405 or VDA_RS13430
   MetaNetX MNXR69352

170. Lysophospholipase L2 (2-acylglycerophosphoethanolamine, n-C12:0) (LPLIPAL2E120), EC 3.1.1.5
   2-Acyl-sn-glycero-3-phosphoethanolamine (n-C12:0) + H2O => laurate + sn-Glycero-3-phosphoethanolamine + H+  (cytoplasm)
   Genes: VDA_RS13430 or VDA_RS15405
   MetaNetX MNXR94217

171. Lysophospholipase L2 (2-acylglycerophosphoethanolamine, n-C14:0) (LPLIPAL2E140), EC 3.1.1.5
   2-Acyl-sn-glycero-3-phosphoethanolamine (n-C14:0) + H2O => sn-Glycero-3-phosphoethanolamine + H+ + tetradecanoate (n-C14:0)  (cytoplasm)
   Genes: VDA_RS15405 or VDA_RS13430
   MetaNetX MNXR3312

172. Lysophospholipase L2 (2-acylglycerophosphoethanolamine, n-C14:1) (LPLIPAL2E141), EC 3.1.1.5
   2-Acyl-sn-glycero-3-phosphoethanolamine (n-C14:1) + H2O => sn-Glycero-3-phosphoethanolamine + H+ + tetradecenoate (n-C14:1)  (cytoplasm)
   Genes: VDA_RS13430 or VDA_RS15405
   MetaNetX MNXR94218

173. Lysophospholipase L2 (2-acylglycerophosphoethanolamine, n-C16:0) (LPLIPAL2E160), EC 3.1.1.5
   2-Acyl-sn-glycero-3-phosphoethanolamine (n-C16:0) + H2O => sn-Glycero-3-phosphoethanolamine + H+ + Hexadecanoate (n-C16:0)  (cytoplasm)
   Genes: VDA_RS15405 or VDA_RS13430
   MetaNetX MNXR69370

174. Lysophospholipase L2 (2-acylglycerophosphoethanolamine, n-C16:1) (LPLIPAL2E161), EC 3.1.1.5
   2-Acyl-sn-glycero-3-phosphoethanolamine (n-C16:1) + H2O => sn-Glycero-3-phosphoethanolamine + H+ + Hexadecenoate (n-C16:1)  (cytoplasm)
   Genes: VDA_RS13430 or VDA_RS15405
   MetaNetX MNXR94219

175. Lysophospholipase L2 (2-acylglycerophosphoethanolamine, n-C18:0) (LPLIPAL2E180), EC 3.1.1.5
   2-Acyl-sn-glycero-3-phosphoethanolamine (n-C18:0) + H2O => sn-Glycero-3-phosphoethanolamine + H+ + octadecanoate (n-C18:0)  (cytoplasm)
   Genes: VDA_RS13430 or VDA_RS15405
   MetaNetX MNXR69371

176. Lysophospholipase L2 (2-acylglycerophosphoethanolamine, n-C18:1) (LPLIPAL2E181), EC 3.1.1.5
   2-Acyl-sn-glycero-3-phosphoethanolamine (n-C18:1) + H2O => sn-Glycero-3-phosphoethanolamine + H+ + octadecenoate (n-C18:1)  (cytoplasm)
   Genes: VDA_RS13430 or VDA_RS15405
   MetaNetX MNXR94220

177. Lysophospholipase L2 (2-acylglycerophosphoglycerol, n-C12:0) (LPLIPAL2G120), EC 3.1.1.5
   2-Acyl-sn-glycero-3-phosphoglycerol (n-C12:0) + H2O => laurate + Glycerophosphoglycerol + H+  (cytoplasm)
   Genes: VDA_RS15405 or VDA_RS13430
   MetaNetX MNXR94221

178. Lysophospholipase L2 (2-acylglycerophosphoglycerol, n-C14:0) (LPLIPAL2G140), EC 3.1.1.5
   2-Acyl-sn-glycero-3-phosphoglycerol (n-C14:0) + H2O => Glycerophosphoglycerol + H+ + tetradecanoate (n-C14:0)  (cytoplasm)
   Genes: VDA_RS15405 or VDA_RS13430
   MetaNetX MNXR94222

179. Lysophospholipase L2 (2-acylglycerophosphoglycerol, n-C14:1) (LPLIPAL2G141), EC 3.1.1.5
   2-Acyl-sn-glycero-3-phosphoglycerol (n-C14:1) + H2O => Glycerophosphoglycerol + H+ + tetradecenoate (n-C14:1)  (cytoplasm)
   Genes: VDA_RS13430 or VDA_RS15405
   MetaNetX MNXR94223

180. Lysophospholipase L2 (2-acylglycerophosphoglycerol, n-C16:0) (LPLIPAL2G160), EC 3.1.1.5
   2-Acyl-sn-glycero-3-phosphoglycerol (n-C16:0) + H2O => Glycerophosphoglycerol + H+ + Hexadecanoate (n-C16:0)  (cytoplasm)
   Genes: VDA_RS13430 or VDA_RS15405
   MetaNetX MNXR94224

181. Lysophospholipase L2 (2-acylglycerophosphoglycerol, n-C16:1) (LPLIPAL2G161), EC 3.1.1.5
   2-Acyl-sn-glycero-3-phosphoglycerol (n-C16:1) + H2O => Glycerophosphoglycerol + H+ + Hexadecenoate (n-C16:1)  (cytoplasm)
   Genes: VDA_RS13430 or VDA_RS15405
   MetaNetX MNXR94225

182. Lysophospholipase L2 (2-acylglycerophosphoglycerol, n-C18:0) (LPLIPAL2G180), EC 3.1.1.5
   2-Acyl-sn-glycero-3-phosphoglycerol (n-C18:0) + H2O => Glycerophosphoglycerol + H+ + octadecanoate (n-C18:0)  (cytoplasm)
   Genes: VDA_RS15405 or VDA_RS13430
   MetaNetX MNXR94226

183. Lysophospholipase L2 (2-acylglycerophosphoglycerol, n-C18:1) (LPLIPAL2G181), EC 3.1.1.5
   2-Acyl-sn-glycero-3-phosphoglycerol (n-C18:1) + H2O => Glycerophosphoglycerol + H+ + octadecenoate (n-C18:1)  (cytoplasm)
   Genes: VDA_RS13430 or VDA_RS15405
   MetaNetX MNXR94227